Organism: Sphaerospermopsis reniformis. Proteins placed by automatic annotation (unreviewed entries).

Other members. Genes: SR1949_46610 (A0A480ABQ4)

Pathway: UDP-alpha-D-xylose biosynthesis (nucleotide-sugar biosynthesis) in Sphaerospermopsis reniformis.
